Pathway: Nitrotoluene degradation - Shewanella violacea
KEGG pathway svo00633
Organism: Shewanella violacea (Prokaryotes > Bacteria > other Gammaproteobacteria > Shewanella)
Projected from a reference pathway through KEGG orthologs, so not all of it need apply to this organism.
Class: Metabolism > Xenobiotics biodegradation and metabolism

Reactions:
  Trinitrotoluene => 4-Hydroxylamino-2,6-dinitrotoluene. Trinitrotoluene + 2 NADPH + 2 H+ <=> 4-Hydroxylamino-2,6-dinitrotoluene + 2 NADP+ + H2O (R08014, EC 1.-.-.-). Catalysed by N-ethylmaleimide reductase: SVI_1288, SVI_2443, SVI_3747.
  Trinitrotoluene => 4-Hydroxylamino-2,6-dinitrotoluene. Trinitrotoluene + 2 NADH + 2 H+ <=> 4-Hydroxylamino-2,6-dinitrotoluene + 2 NAD+ + H2O (R08017, EC 1.-.-.-). Catalysed by N-ethylmaleimide reductase: SVI_1288, SVI_2443, SVI_3747.
  Trinitrotoluene => 2-Hydroxylamino-4,6-dinitrotoluene. Trinitrotoluene + 2 NADH + 2 H+ <=> 2-Hydroxylamino-4,6-dinitrotoluene + 2 NAD+ + H2O (R08042, EC 1.-.-.-). Catalysed by N-ethylmaleimide reductase: SVI_1288, SVI_2443, SVI_3747.
